Target: C2cd4a
Organism: Rattus norvegicus (translated from human by orthology)
Evidence: text mining, prediction, high-throughput screens or automatic expansion of pathway diagrams; not curated as such by hand
Identifier: F1LTT8

Text-mined or predicted regulation:
- Transcription factors without a cited paper, each regulates transcription of C2cd4a: A0A8I5ZMQ8, A6IHU9, Ets1, Fos, Foxa1, Gata2, Hnf4a, Mitf, Prdm14, Runx1, Tfap2c, Tp53 [PAZAR, DoRothEA confidence D]; A6IXY6 [ENCODE-proximal]; A6JL60, Ep300, Jund, Max, Rad21, Taf1 [ENCODE-distal]